AGORA2 Coprococcus comes ERR1022476: Thiamine metabolism
Organism: Coprococcus comes ERR1022476
8 reactions and 11 genes.

1. 4-amino-5-hydroxymethyl-2-methylpyrimidine synthetase (AHMMPS)
   5-amino-1-(5-phospho-D-ribosyl)imidazole + Water → 4-Amino-5-hydroxymethyl-2-methylpyrimidine + glycolaldehyde + 0.5 O2 + hydrogenphosphate  (cytosol)
   Genes: ERR1022476.contigs.RAST.CDS.2882

2. hydroxymethylpyrimidine kinase (ATP) (HMPK1), EC 2.7.1.49
   4-Amino-5-hydroxymethyl-2-methylpyrimidine + ATP → 4-Amino-2-methyl-5-phosphomethylpyrimidine + ADP + proton  (cytosol)
   Genes: ERR1022476.contigs.RAST.CDS.242

3. phosphomethylpyrimidine kinase (PMPK), EC 2.7.4.7
   4-Amino-2-methyl-5-phosphomethylpyrimidine + ATP → 2-Methyl-4-amino-5-hydroxymethylpyrimidine diphosphate + ADP  (cytosol)
   Genes: ERR1022476.contigs.RAST.CDS.242

4. thiamine-phosphate diphosphorylase (TMPPP), EC 2.5.1.3
   2-Methyl-4-amino-5-hydroxymethylpyrimidine diphosphate + 4-Methyl-5-(2-phosphoethyl)-thiazole + proton → Diphosphate + Thiamin monophosphate  (cytosol)
   Genes: ERR1022476.contigs.RAST.CDS.1647

5. 4-amino-2-methyl-5-phosphomethylpyrimidine synthetase (AMPMS2)
   5-amino-1-(5-phospho-D-ribosyl)imidazole + Water + Nicotinamide adenine dinucleotide → 4-Amino-2-methyl-5-phosphomethylpyrimidine + 2 Formate + 3 proton + Nicotinamide adenine dinucleotide - reduced  (cytosol)

6. hydroxyethylthiazole kinase (HETZK), EC 2.7.1.50
   4-Methyl-5-(2-hydroxyethyl)-thiazole + ATP → 4-Methyl-5-(2-phosphoethyl)-thiazole + ADP + proton  (cytosol)
   Genes: ERR1022476.contigs.RAST.CDS.1648

7. thiazole phosphate synthesis (THZPSN)
   ATP + L-cysteine + 1-deoxy-D-xylulose 5-phosphate + L-tyrosine → 4-Hydroxy-benzyl alcohol + 4-Methyl-5-(2-phosphoethyl)-thiazole + L-alanine + AMP + Carbon dioxide + Water + proton + Diphosphate  (cytosol)
   Genes: ERR1022476.contigs.RAST.CDS.1303 and unknown gene and ERR1022476.contigs.RAST.CDS.1304 and ERR1022476.contigs.RAST.CDS.1305 and unknown gene and (ERR1022476.contigs.RAST.CDS.2281 or ERR1022476.contigs.RAST.CDS.1564 or ERR1022476.contigs.RAST.CDS.2685)

8. Thiamin Pyrophosphokinase (Ec 2.7.6.2) (TMDPK)
   ATP + Thiamin → AMP + proton + Thiamine diphosphate  (cytosol)
   Genes: ERR1022476.contigs.RAST.CDS.895

Genes: ERR1022476.contigs.RAST.CDS.2882, ERR1022476.contigs.RAST.CDS.1648, ERR1022476.contigs.RAST.CDS.242, ERR1022476.contigs.RAST.CDS.1303, ERR1022476.contigs.RAST.CDS.1304, ERR1022476.contigs.RAST.CDS.1305, ERR1022476.contigs.RAST.CDS.2281, ERR1022476.contigs.RAST.CDS.1564, ERR1022476.contigs.RAST.CDS.2685, ERR1022476.contigs.RAST.CDS.895, ERR1022476.contigs.RAST.CDS.1647